# Fatty acid biosynthesis - Pseudomonas mediterranea
KEGG pathway pmed00061
Organism: Pseudomonas mediterranea (Prokaryotes > Bacteria > other Gammaproteobacteria > Pseudomonas)
The steps and any description are KEGG's general ones. This genome's genes are matched to them by orthology.
Class: Metabolism > Lipid metabolism

Fatty acid biosynthesis, elongation (module M00083, complete in this genome)
1. Acetyl-[acyl-carrier protein] + Malonyl-[acyl-carrier protein] => Acetoacetyl-[acp]. Acetyl-[acyl-carrier protein] + Malonyl-[acyl-carrier protein] <=> Acetoacetyl-[acp] + CO2 + Acyl-carrier protein (R04355, EC 2.3.1.179, 2.3.1.41). Catalysed by 3-oxoacyl-[acyl-carrier-protein] synthase I: E3Z27_02190, E3Z27_14355, fabB (E3Z27_20055); 3-oxoacyl-[acyl-carrier-protein] synthase II: E3Z27_02175, fabF (E3Z27_11775), fabF (E3Z27_19690).
2. Acetoacetyl-[acp] <=> (3R)-3-Hydroxybutanoyl-[acyl-carrier protein]. (3R)-3-Hydroxybutanoyl-[acyl-carrier protein] + NADP+ <=> Acetoacetyl-[acp] + NADPH + H+ (R04533, EC 1.1.1.100). Catalysed by 3-oxoacyl-[acyl-carrier protein] reductase: fabG (E3Z27_02180), E3Z27_03235, E3Z27_06900, E3Z27_12155, E3Z27_12310, E3Z27_19325, fabG (E3Z27_19700), E3Z27_22005.
3. (3R)-3-Hydroxybutanoyl-[acyl-carrier protein] <=> But-2-enoyl-[acyl-carrier protein]. (3R)-3-Hydroxybutanoyl-[acyl-carrier protein] <=> But-2-enoyl-[acyl-carrier protein] + H2O (R04428, EC 4.2.1.59). Catalysed by 3-hydroxyacyl-[acyl-carrier protein] dehydratase / trans-2-decenoyl-[acyl-carrier protein] isomerase: fabA (E3Z27_20050); 3-hydroxyacyl-[acyl-carrier-protein] dehydratase: fabZ (E3Z27_05625).
4. But-2-enoyl-[acyl-carrier protein] <=> Butyryl-[acp]. Butyryl-[acp] + NAD+ <=> But-2-enoyl-[acyl-carrier protein] + NADH + H+ (R04429, EC 1.3.1.9). Catalysed by enoyl-[acyl-carrier protein] reductase I: E3Z27_16360. Alternatively: Butyryl-[acp] + NADP+ <=> But-2-enoyl-[acyl-carrier protein] + NADPH + H+ (R04430, EC 1.3.1.10). Catalysed by enoyl-[acyl-carrier protein] reductase I: E3Z27_16360.
5. Butyryl-[acp] + Malonyl-[acyl-carrier protein] => 3-Oxohexanoyl-[acp]. Butyryl-[acp] + Malonyl-[acyl-carrier protein] <=> 3-Oxohexanoyl-[acp] + CO2 + Acyl-carrier protein (R04952, EC 2.3.1.179, 2.3.1.41). Catalysed by 3-oxoacyl-[acyl-carrier-protein] synthase I: E3Z27_02190, E3Z27_14355, fabB; 3-oxoacyl-[acyl-carrier-protein] synthase II: E3Z27_02175, fabF.
6. 3-Oxohexanoyl-[acp] <=> (3R)-3-Hydroxyhexanoyl-[acyl-carrier protein]. (3R)-3-Hydroxyhexanoyl-[acyl-carrier protein] + NADP+ <=> 3-Oxohexanoyl-[acp] + NADPH + H+ (R04953, EC 1.1.1.100). Catalysed by 3-oxoacyl-[acyl-carrier protein] reductase: fabG, E3Z27_03235, E3Z27_06900, E3Z27_12155, E3Z27_12310, E3Z27_19325, E3Z27_22005.
7. (3R)-3-Hydroxyhexanoyl-[acyl-carrier protein] <=> trans-Hex-2-enoyl-[acp]. (3R)-3-Hydroxyhexanoyl-[acyl-carrier protein] <=> trans-Hex-2-enoyl-[acp] + H2O (R04954, EC 4.2.1.59). Catalysed by 3-hydroxyacyl-[acyl-carrier protein] dehydratase / trans-2-decenoyl-[acyl-carrier protein] isomerase: fabA; 3-hydroxyacyl-[acyl-carrier-protein] dehydratase: fabZ.
8. trans-Hex-2-enoyl-[acp] <=> Hexanoyl-[acp]. Hexanoyl-[acp] + NAD+ <=> trans-Hex-2-enoyl-[acp] + NADH + H+ (R04955, EC 1.3.1.9). Catalysed by enoyl-[acyl-carrier protein] reductase I: E3Z27_16360. Alternatively: Hexanoyl-[acp] + NADP+ <=> trans-Hex-2-enoyl-[acp] + NADPH + H+ (R04956, EC 1.3.1.10). Catalysed by enoyl-[acyl-carrier protein] reductase I: E3Z27_16360.
9. Hexanoyl-[acp] + Malonyl-[acyl-carrier protein] => 3-Oxooctanoyl-[acp]. Hexanoyl-[acp] + Malonyl-[acyl-carrier protein] <=> 3-Oxooctanoyl-[acp] + CO2 + Acyl-carrier protein (R04957, EC 2.3.1.179, 2.3.1.41). Catalysed by 3-oxoacyl-[acyl-carrier-protein] synthase I: E3Z27_02190, E3Z27_14355, fabB; 3-oxoacyl-[acyl-carrier-protein] synthase II: E3Z27_02175, fabF.
10. 3-Oxooctanoyl-[acp] <=> (3R)-3-Hydroxyoctanoyl-[acyl-carrier protein]. (3R)-3-Hydroxyoctanoyl-[acyl-carrier protein] + NADP+ <=> 3-Oxooctanoyl-[acp] + NADPH + H+ (R04536, EC 1.1.1.100). Catalysed by 3-oxoacyl-[acyl-carrier protein] reductase: fabG, E3Z27_03235, E3Z27_06900, E3Z27_12155, E3Z27_12310, E3Z27_19325, E3Z27_22005.
11. (3R)-3-Hydroxyoctanoyl-[acyl-carrier protein] <=> trans-Oct-2-enoyl-[acp]. (3R)-3-Hydroxyoctanoyl-[acyl-carrier protein] <=> trans-Oct-2-enoyl-[acp] + H2O (R04537, EC 4.2.1.59). Catalysed by 3-hydroxyacyl-[acyl-carrier protein] dehydratase / trans-2-decenoyl-[acyl-carrier protein] isomerase: fabA; 3-hydroxyacyl-[acyl-carrier-protein] dehydratase: fabZ.
12. trans-Oct-2-enoyl-[acp] <=> Octanoyl-[acp]. Octanoyl-[acp] + NAD+ <=> trans-Oct-2-enoyl-[acp] + NADH + H+ (R04958, EC 1.3.1.9). Catalysed by enoyl-[acyl-carrier protein] reductase I: E3Z27_16360. Alternatively: Octanoyl-[acp] + NADP+ <=> trans-Oct-2-enoyl-[acp] + NADPH + H+ (R04959, EC 1.3.1.10). Catalysed by enoyl-[acyl-carrier protein] reductase I: E3Z27_16360.
13. Octanoyl-[acp] + Malonyl-[acyl-carrier protein] => 3-Oxodecanoyl-[acp]. Octanoyl-[acp] + Malonyl-[acyl-carrier protein] <=> 3-Oxodecanoyl-[acp] + CO2 + Acyl-carrier protein (R04960, EC 2.3.1.179, 2.3.1.41). Catalysed by 3-oxoacyl-[acyl-carrier-protein] synthase I: E3Z27_02190, E3Z27_14355, fabB; 3-oxoacyl-[acyl-carrier-protein] synthase II: E3Z27_02175, fabF.
14. 3-Oxodecanoyl-[acp] <=> (3R)-3-Hydroxydecanoyl-[acyl-carrier protein]. (3R)-3-Hydroxydecanoyl-[acyl-carrier protein] + NADP+ <=> 3-Oxodecanoyl-[acp] + NADPH (R04534, EC 1.1.1.100). Catalysed by 3-oxoacyl-[acyl-carrier protein] reductase: fabG, E3Z27_03235, E3Z27_06900, E3Z27_12155, E3Z27_12310, E3Z27_19325, E3Z27_22005.
15. (3R)-3-Hydroxydecanoyl-[acyl-carrier protein] <=> trans-Dec-2-enoyl-[acp]. (3R)-3-Hydroxydecanoyl-[acyl-carrier protein] <=> trans-Dec-2-enoyl-[acp] + H2O (R04535, EC 4.2.1.59). Catalysed by 3-hydroxyacyl-[acyl-carrier protein] dehydratase / trans-2-decenoyl-[acyl-carrier protein] isomerase: fabA; 3-hydroxyacyl-[acyl-carrier-protein] dehydratase: fabZ.
16. trans-Dec-2-enoyl-[acp] <=> Decanoyl-[acp]. Decanoyl-[acp] + NAD+ <=> trans-Dec-2-enoyl-[acp] + NADH + H+ (R04961, EC 1.3.1.9). Catalysed by enoyl-[acyl-carrier protein] reductase I: E3Z27_16360. Alternatively: Decanoyl-[acp] + NADP+ <=> trans-Dec-2-enoyl-[acp] + NADPH + H+ (R04962, EC 1.3.1.10). Catalysed by enoyl-[acyl-carrier protein] reductase I: E3Z27_16360.
17. Decanoyl-[acp] + Malonyl-[acyl-carrier protein] => 3-Oxododecanoyl-[acp]. Decanoyl-[acp] + Malonyl-[acyl-carrier protein] <=> 3-Oxododecanoyl-[acp] + CO2 + Acyl-carrier protein (R04963, EC 2.3.1.179, 2.3.1.41). Catalysed by 3-oxoacyl-[acyl-carrier-protein] synthase I: E3Z27_02190, E3Z27_14355, fabB; 3-oxoacyl-[acyl-carrier-protein] synthase II: E3Z27_02175, fabF.
18. 3-Oxododecanoyl-[acp] <=> (3R)-3-Hydroxydodecanoyl-[acyl-carrier protein]. (3R)-3-Hydroxydodecanoyl-[acyl-carrier protein] + NADP+ <=> 3-Oxododecanoyl-[acp] + NADPH + H+ (R04964, EC 1.1.1.100). Catalysed by 3-oxoacyl-[acyl-carrier protein] reductase: fabG, E3Z27_03235, E3Z27_06900, E3Z27_12155, E3Z27_12310, E3Z27_19325, E3Z27_22005.
19. (3R)-3-Hydroxydodecanoyl-[acyl-carrier protein] <=> trans-Dodec-2-enoyl-[acp]. (3R)-3-Hydroxydodecanoyl-[acyl-carrier protein] <=> trans-Dodec-2-enoyl-[acp] + H2O (R04965, EC 4.2.1.59). Catalysed by 3-hydroxyacyl-[acyl-carrier protein] dehydratase / trans-2-decenoyl-[acyl-carrier protein] isomerase: fabA; 3-hydroxyacyl-[acyl-carrier-protein] dehydratase: fabZ.
20. trans-Dodec-2-enoyl-[acp] <=> Dodecanoyl-[acyl-carrier protein]. Dodecanoyl-[acyl-carrier protein] + NAD+ <=> trans-Dodec-2-enoyl-[acp] + NADH + H+ (R04724, EC 1.3.1.9). Catalysed by enoyl-[acyl-carrier protein] reductase I: E3Z27_16360. Alternatively: Dodecanoyl-[acyl-carrier protein] + NADP+ <=> trans-Dodec-2-enoyl-[acp] + NADPH + H+ (R04725, EC 1.3.1.10). Catalysed by enoyl-[acyl-carrier protein] reductase I: E3Z27_16360.
21. Dodecanoyl-[acyl-carrier protein] + Malonyl-[acyl-carrier protein] => 3-Oxotetradecanoyl-[acp]. Dodecanoyl-[acyl-carrier protein] + Malonyl-[acyl-carrier protein] <=> 3-Oxotetradecanoyl-[acp] + CO2 + Acyl-carrier protein (R04726, EC 2.3.1.179, 2.3.1.41). Catalysed by 3-oxoacyl-[acyl-carrier-protein] synthase I: E3Z27_02190, E3Z27_14355, fabB; 3-oxoacyl-[acyl-carrier-protein] synthase II: E3Z27_02175, fabF.
22. 3-Oxotetradecanoyl-[acp] <=> (3R)-3-Hydroxytetradecanoyl-[acyl-carrier protein]. (3R)-3-Hydroxytetradecanoyl-[acyl-carrier protein] + NADP+ <=> 3-Oxotetradecanoyl-[acp] + NADPH + H+ (R04566, EC 1.1.1.100). Catalysed by 3-oxoacyl-[acyl-carrier protein] reductase: fabG, E3Z27_03235, E3Z27_06900, E3Z27_12155, E3Z27_12310, E3Z27_19325, E3Z27_22005.
23. (3R)-3-Hydroxytetradecanoyl-[acyl-carrier protein] <=> trans-Tetradec-2-enoyl-[acp]. (3R)-3-Hydroxytetradecanoyl-[acyl-carrier protein] <=> trans-Tetradec-2-enoyl-[acp] + H2O (R04568, EC 4.2.1.59). Catalysed by 3-hydroxyacyl-[acyl-carrier protein] dehydratase / trans-2-decenoyl-[acyl-carrier protein] isomerase: fabA; 3-hydroxyacyl-[acyl-carrier-protein] dehydratase: fabZ.
24. trans-Tetradec-2-enoyl-[acp] <=> Tetradecanoyl-[acp]. Tetradecanoyl-[acp] + NAD+ <=> trans-Tetradec-2-enoyl-[acp] + NADH + H+ (R04966, EC 1.3.1.9). Catalysed by enoyl-[acyl-carrier protein] reductase I: E3Z27_16360. Alternatively: Tetradecanoyl-[acp] + NADP+ <=> trans-Tetradec-2-enoyl-[acp] + NADPH + H+ (R04967, EC 1.3.1.10). Catalysed by enoyl-[acyl-carrier protein] reductase I: E3Z27_16360.
25. Tetradecanoyl-[acp] + Malonyl-[acyl-carrier protein] => 3-Oxohexadecanoyl-[acp]. Tetradecanoyl-[acp] + Malonyl-[acyl-carrier protein] <=> 3-Oxohexadecanoyl-[acp] + CO2 + Acyl-carrier protein (R04968, EC 2.3.1.179, 2.3.1.41). Catalysed by 3-oxoacyl-[acyl-carrier-protein] synthase I: E3Z27_02190, E3Z27_14355, fabB; 3-oxoacyl-[acyl-carrier-protein] synthase II: E3Z27_02175, fabF.
26. 3-Oxohexadecanoyl-[acp] <=> (3R)-3-Hydroxypalmitoyl-[acyl-carrier protein]. (3R)-3-Hydroxypalmitoyl-[acyl-carrier protein] + NADP+ <=> 3-Oxohexadecanoyl-[acp] + NADPH + H+ (R04543, EC 1.1.1.100). Catalysed by 3-oxoacyl-[acyl-carrier protein] reductase: fabG, E3Z27_03235, E3Z27_06900, E3Z27_12155, E3Z27_12310, E3Z27_19325, E3Z27_22005.
27. (3R)-3-Hydroxypalmitoyl-[acyl-carrier protein] <=> trans-Hexadec-2-enoyl-[acp]. (3R)-3-Hydroxypalmitoyl-[acyl-carrier protein] <=> trans-Hexadec-2-enoyl-[acp] + H2O (R04544, EC 4.2.1.59). Catalysed by 3-hydroxyacyl-[acyl-carrier protein] dehydratase / trans-2-decenoyl-[acyl-carrier protein] isomerase: fabA; 3-hydroxyacyl-[acyl-carrier-protein] dehydratase: fabZ.
28. trans-Hexadec-2-enoyl-[acp] <=> Hexadecanoyl-[acp]. Hexadecanoyl-[acp] + NAD+ <=> trans-Hexadec-2-enoyl-[acp] + NADH + H+ (R04969, EC 1.3.1.9). Catalysed by enoyl-[acyl-carrier protein] reductase I: E3Z27_16360. Alternatively: Hexadecanoyl-[acp] + NADP+ <=> trans-Hexadec-2-enoyl-[acp] + NADPH + H+ (R04970, EC 1.3.1.10). Catalysed by enoyl-[acyl-carrier protein] reductase I: E3Z27_16360.

Fatty acid biosynthesis, initiation (module M00082, complete in this genome)
1. Acetyl-CoA <=> Malonyl-CoA. ATP + Acetyl-CoA + HCO3- <=> ADP + Orthophosphate + Malonyl-CoA (R00742, EC 6.4.1.2). Catalysed by acetyl-CoA carboxylase, biotin carboxylase subunit: accC (E3Z27_03135); acetyl-CoA carboxylase carboxyl transferase subunit alpha: E3Z27_05650; acetyl-CoA carboxylase carboxyl transferase subunit beta: E3Z27_18875; acetyl-CoA carboxylase biotin carboxyl carrier protein: E3Z27_03140.
2. Malonyl-CoA => Malonyl-[acyl-carrier protein]. Malonyl-CoA + Acyl-carrier protein <=> CoA + Malonyl-[acyl-carrier protein] (R01626, EC 2.3.1.39). Catalysed by [acyl-carrier-protein] S-malonyltransferase: fabD (E3Z27_19705).
3. From the substrate of step 1: Acetyl-CoA => Acetyl-[acyl-carrier protein]. Reaction R01624. No gene is listed for this step.
4. Acetyl-[acyl-carrier protein] + Malonyl-[acyl-carrier protein] => Acetoacetyl-[acp]. Reaction R04355 (E3Z27_02190, E3Z27_14355, fabB, E3Z27_02175, fabF), as in step 1 of module M00083.
* Alternative to steps 3-4: Acetyl-CoA + Malonyl-[acyl-carrier protein] => Acetoacetyl-[acp]. Acetyl-CoA + Malonyl-[acyl-carrier protein] <=> Acetoacetyl-[acp] + CoA + CO2 (R10707, EC 2.3.1.180). Catalysed by 3-oxoacyl-[acyl-carrier-protein] synthase III: E3Z27_07825.

Further reactions
* Hexadecanoic acid => Palmitoyl-CoA. ATP + Hexadecanoic acid + CoA <=> AMP + Palmitoyl-CoA + Diphosphate (R01280, EC 6.2.1.3). Catalysed by long-chain-fatty-acid---CoA ligase: E3Z27_06510, E3Z27_22290.
* Acyl-[acyl-carrier protein] + Malonyl-[acyl-carrier protein] => 3-Oxoacyl-[acyl-carrier protein]. Acyl-[acyl-carrier protein] + Malonyl-[acyl-carrier protein] <=> 3-Oxoacyl-[acyl-carrier protein] + CO2 + Acyl-carrier protein (R02768, EC 2.3.1.179, 2.3.1.41). Catalysed by 3-oxoacyl-[acyl-carrier-protein] synthase I: E3Z27_02190, E3Z27_14355, fabB; 3-oxoacyl-[acyl-carrier-protein] synthase II: E3Z27_02175, fabF.
* 3-Oxoacyl-[acyl-carrier protein] <=> (3R)-3-Hydroxyacyl-[acyl-carrier protein]. (3R)-3-Hydroxyacyl-[acyl-carrier protein] + NADP+ <=> 3-Oxoacyl-[acyl-carrier protein] + NADPH + H+ (R02767, EC 1.1.1.100). Catalysed by 3-oxoacyl-[acyl-carrier protein] reductase: fabG, E3Z27_03235, E3Z27_06900, E3Z27_12155, E3Z27_12310, E3Z27_19325, E3Z27_22005.
* (3R)-3-Hydroxyacyl-[acyl-carrier protein] <=> trans-2,3-Dehydroacyl-[acyl-carrier protein]. (3R)-3-Hydroxyacyl-[acyl-carrier protein] <=> trans-2,3-Dehydroacyl-[acyl-carrier protein] + H2O (R10208, EC 4.2.1.59). Catalysed by 3-hydroxyacyl-[acyl-carrier protein] dehydratase / trans-2-decenoyl-[acyl-carrier protein] isomerase: fabA; 3-hydroxyacyl-[acyl-carrier-protein] dehydratase: fabZ.
* trans-2,3-Dehydroacyl-[acyl-carrier protein] <=> Acyl-[acyl-carrier protein]. Acyl-[acyl-carrier protein] + NAD+ <=> trans-2,3-Dehydroacyl-[acyl-carrier protein] + NADH + H+ (R01403, EC 1.3.1.9). Catalysed by enoyl-[acyl-carrier protein] reductase I: E3Z27_16360.
* trans-2,3-Dehydroacyl-[acyl-carrier protein] <=> Acyl-[acyl-carrier protein]. Acyl-[acyl-carrier protein] + NADP+ <=> trans-2,3-Dehydroacyl-[acyl-carrier protein] + NADPH + H+ (R01404, EC 1.3.1.10). Catalysed by enoyl-[acyl-carrier protein] reductase I: E3Z27_16360.
* Hexadecanoyl-[acp] + Malonyl-[acyl-carrier protein] => 3-Oxostearoyl-[acp]. Hexadecanoyl-[acp] + Malonyl-[acyl-carrier protein] <=> 3-Oxostearoyl-[acp] + Acyl-carrier protein + CO2 (R07762, EC 2.3.1.179, 2.3.1.41). Catalysed by 3-oxoacyl-[acyl-carrier-protein] synthase I: E3Z27_02190, E3Z27_14355, fabB; 3-oxoacyl-[acyl-carrier-protein] synthase II: E3Z27_02175, fabF.
* 3-Oxostearoyl-[acp] <=> (3R)-3-Hydroxyoctadecanoyl-[acyl-carrier protein]. 3-Oxostearoyl-[acp] + NADPH + H+ <=> (3R)-3-Hydroxyoctadecanoyl-[acyl-carrier protein] + NADP+ (R07763, EC 1.1.1.100). Catalysed by 3-oxoacyl-[acyl-carrier protein] reductase: fabG, E3Z27_03235, E3Z27_06900, E3Z27_12155, E3Z27_12310, E3Z27_19325, E3Z27_22005.
* (3R)-3-Hydroxyoctadecanoyl-[acyl-carrier protein] <=> (2E)-Octadecenoyl-[acp]. (3R)-3-Hydroxyoctadecanoyl-[acyl-carrier protein] <=> (2E)-Octadecenoyl-[acp] + H2O (R07764, EC 2.3.1.-, 4.2.1.-). Catalysed by 3-hydroxyacyl-[acyl-carrier-protein] dehydratase: fabZ.
* (2E)-Octadecenoyl-[acp] <=> Octadecanoyl-[acyl-carrier protein]. (2E)-Octadecenoyl-[acp] + NADH + H+ <=> Octadecanoyl-[acyl-carrier protein] + NAD+ (R07765, EC 1.3.1.9). Catalysed by enoyl-[acyl-carrier protein] reductase I: E3Z27_16360.
* trans-Dec-2-enoyl-[acp] <=> cis-Dec-3-enoyl-[acp] (R07639, EC 5.3.3.14). Catalysed by 3-hydroxyacyl-[acyl-carrier protein] dehydratase / trans-2-decenoyl-[acyl-carrier protein] isomerase: fabA.
* Long-chain fatty acid => Long-chain acyl-CoA. ATP + Long-chain fatty acid + CoA <=> AMP + Diphosphate + Long-chain acyl-CoA (R00390, EC 6.2.1.3). Catalysed by long-chain-fatty-acid---CoA ligase: E3Z27_06510, E3Z27_22290.

Other genes on the map
* E3Z27_02250: acyl carrier protein [K02078]
* E3Z27_02255: acyl carrier protein [K02078]
* E3Z27_15505: acyl carrier protein [K02078]
* acpP (E3Z27_19695): acyl carrier protein [K02078]

Modules complete in this genome
* beta-Oxidation, acyl-CoA synthesis (M00086)
* Fatty acid biosynthesis, initiation (M00082)
* Fatty acid biosynthesis, elongation (M00083)
